RNA biosynthesis > RNA polymerase II-dependent transcription > RNA polymerase-II phosphorylation/dephosphorylation > CTDK-I protein kinase complex > T-class cyclin regulatory component
Malus domestica, MapMan bin assignment (PLAZA 5.0)

Identifier: 15.3.2.1.2
Parent bin: RNA biosynthesis > RNA polymerase II-dependent transcription > RNA polymerase-II phosphorylation/dephosphorylation > CTDK-I protein kinase complex

Genes assigned to this bin (3):
- MD05G1222500
- MD05G1222600
- MD10G1204100
